# Caprolactam degradation - Buttiauxella ferragutiae
KEGG pathway bft00930
Organism: Buttiauxella ferragutiae (Prokaryotes > Bacteria > Enterobacteria > Buttiauxella)
Projected from a reference pathway through KEGG orthologs, so not all of it need apply to this organism.
Class: Metabolism > Xenobiotics biodegradation and metabolism

Reactions
5-Carboxy-2-pentenoyl-CoA => (3S)-3-Hydroxyadipyl-CoA. 5-Carboxy-2-pentenoyl-CoA + H2O <=> (3S)-3-Hydroxyadipyl-CoA (R06942, EC 4.2.1.17). Catalysed by enoyl-CoA hydratase: MNO13_12390; 3-hydroxyacyl-CoA dehydrogenase / enoyl-CoA hydratase / 3-hydroxybutyryl-CoA epimerase: fadJ (MNO13_06650); 3-hydroxyacyl-CoA dehydrogenase / enoyl-CoA hydratase / 3-hydroxybutyryl-CoA epimerase / enoyl-CoA isomerase: fadB (MNO13_23255).
(3S)-3-Hydroxyadipyl-CoA => 3-Oxoadipyl-CoA. (3S)-3-Hydroxyadipyl-CoA + NAD+ <=> 3-Oxoadipyl-CoA + NADH + H+ (R06941, EC 1.1.1.35). Catalysed by 3-hydroxyacyl-CoA dehydrogenase / enoyl-CoA hydratase / 3-hydroxybutyryl-CoA epimerase: fadJ; 3-hydroxyacyl-CoA dehydrogenase / enoyl-CoA hydratase / 3-hydroxybutyryl-CoA epimerase / enoyl-CoA isomerase: fadB.
